Organism: Gynuella sunshinyii YC6258, genome GCF_000940805.1 (Gammaproteobacteria); 12 of 16 orthologous groups of one pathway present.

- RsmA, 16S rRNA A1518 and A1519 N6-dimethyltransferase RsmA/KsgA/DIM1 (COG0030; EC 2.1.1.182): YC6258_RS09600 (WP_245627028.1, 260 aa)
- RsmB, 16S rRNA C967 or C1407 C5-methylase, RsmB/RsmF family (COG0144; EC 2.1.1.176): YC6258_RS02610 (WP_044615668.1, 430 aa), YC6258_RS27500 (WP_052830385.1, 434 aa)
- RsmC, 16S rRNA G1207 or 23S rRNA G1835 methylase RsmC/RlmG (COG2813; EC 2.1.1.172;EC 2.1.1.174): YC6258_RS17270 (WP_044618039.1, 379 aa), YC6258_RS20605 (WP_169749003.1, 329 aa)
- RsmD, 16S rRNA G966 N2-methylase RsmD (COG0742; EC 2.1.1.171): YC6258_RS06595 (WP_052830634.1, 198 aa)
- RsmE, 16S rRNA U1498 N3-methylase RsmE (COG1385; EC 2.1.1.193): YC6258_RS06500 (WP_044616300.1, 241 aa)
- RsmG, 16S rRNA G527 N7-methylase RsmG (COG0357; EC 2.1.1.170): YC6258_RS00085 (WP_082070495.1, 209 aa)
- RmsH, 16S rRNA C1402 N4-methylase RsmH (COG0275; EC 2.1.1.199): YC6258_RS10525 (WP_044616952.1, 308 aa)
- RsmI, 16S rRNA C1402 (ribose-2'-O) methylase RsmI (COG0313; EC 2.1.1.198): YC6258_RS10515 (WP_245627037.1, 313 aa)
- RimM, 16S rRNA maturation factor RimM (COG0806): YC6258_RS10785 (WP_044616998.1, 175 aa)
- RsuA, 16S rRNA U516 or 23S rRNA U2605 pseudouridylate synthase RsuA (COG1187; EC 5.4.99.19): YC6258_RS15030 (WP_044617709.1, 213 aa), YC6258_RS19855 (WP_044618464.1, 284 aa)
- YbeY, 16S rRNA maturation RNase YbeY (COG0319): YC6258_RS11140 (WP_044617063.1, 158 aa)
- RlmE, 16S rRNA U1369 methylase RlmE/FtsJ (COG0293): YC6258_RS23625 (WP_044619065.1, 210 aa)
Not found in this genome: IMP4 (COG2136), Nop10 (COG2260), Tsr3 (COG2042), GAR1 (COG3277)

Pathway or system: 16S rRNA modification.
